Glycine biosynthesis in Pseudodesulfovibrio alkaliphilus

Class: Amino-acid biosynthesis. Proteins placed by automatic annotation (unreviewed entries).

Sub-pathway: glycine from L-serine
Step 1 of 1: glycine hydroxymethyltransferase (EC 2.1.2.1). Genes: glyA (GKC30_02700, A0A7K1KKH4)
  (6R)-5,10-methylene-5,6,7,8-tetrahydrofolate + glycine + H2O = (6S)-5,6,7,8-tetrahydrofolate + L-serine [RHEA:15481]
